Organism: Triticum dicoccoides
Source: MapMan bin assignment (PLAZA 5.0)

Genes assigned to this bin (2):
- TRIDC6AG010010
- TRIDC6BG014960

MapMan bin: Photosynthesis > photophosphorylation > photosystem II > assembly > assembly factor (LPA2)
Identifier: 1.1.1.3.2
Parent bin: Photosynthesis > photophosphorylation > photosystem II > assembly
